One subsystem of EMBL GEMs Chryseobacterium formosense LMG 24722, a genome-scale metabolic model of Chryseobacterium formosense LMG 24722: 89 reactions and 37 genes.
The model file names no subsystems; reactions are grouped by the subsystem or pathway that their identifiers have in BiGG, VMH, KEGG or MetaCyc, so a group may be only a fragment of its pathway.

1. Adenylate kinase, EC 2.7.4.3
   AMP + ATP <=> 2 ADP  (cytosol)
   Genes: WP_034679449.1

2. Adentylate kinase (GTP), EC 2.7.4.4
   AMP + GTP <=> ADP + GDP  (cytosol)
   Genes: WP_034673061.1 or WP_034679449.1

3. Ap4A synthetase, EC 2.7.7
   2 ATP + H+ => P1,P4-Bis(5'-adenosyl) tetraphosphate + Diphosphate  (cytosol)
   Genes: WP_034675463.1

4. Ap4A hydrolase, EC 3.6.1.41
   P1,P4-Bis(5'-adenosyl) tetraphosphate + H2O => 2 ADP + 2 H+  (cytosol)

5. ATP amine hydrolysis (spontaneous), EC 3.5.4.18
   ATP + H+ + H2O => ITP + Ammonium  (cytosol)
   Genes: none (spontaneous)

6. Adentylate kinase (ITP)
   AMP + ITP <=> ADP + IDP  (cytosol)
   Genes: WP_034679449.1

7. Nucleoside-triphosphatase (ITP), EC 3.6.1.5
   H2O + ITP => H+ + IDP + Phosphate  (cytosol)
   Genes: WP_034676124.1

8. Nucleoside triphosphate pyrophosphorylase (itp), EC 3.6.1.8
   H2O + ITP => H+ + IMP + Diphosphate  (cytosol)
   Genes: WP_034678210.1 or WP_034678737.1

9. 5'-nucleotidase (IMP), EC 3.1.3.5
   H2O + IMP => Inosine + Phosphate  (cytosol)
   Genes: WP_034672852.1

10. Purine-nucleoside phosphorylase (Inosine), EC 2.4.2.15
   Inosine + Phosphate <=> Hypoxanthine + Alpha-D-Ribose 1-phosphate  (cytosol)
   Genes: WP_034673923.1

11. Hypoxanthine dehydrogenase, EC 1.17.1.4
   H2O + Hypoxanthine + Nicotinamide adenine dinucleotide => H+ + Nicotinamide adenine dinucleotide - reduced + Xanthine  (cytosol)
   Genes: WP_034678565.1

12. Purine-nucleoside phosphorylase (Xanthosine), EC 2.4.2.1
   Phosphate + Xanthosine <=> Alpha-D-Ribose 1-phosphate + Xanthine  (cytosol)
   Genes: WP_034673923.1

13. Purine-nucleoside phosphorylase (Adenosine), EC 2.4.2.1
   Adenosine + Phosphate <=> Adenine + Alpha-D-Ribose 1-phosphate  (cytosol)
   Genes: WP_034673923.1

14. Adenine phosphoribosyltransferase, EC 2.4.2.8
   Adenine + 5-Phospho-alpha-D-ribose 1-diphosphate => AMP + Diphosphate  (cytosol)
   Genes: WP_034677730.1 or WP_034679451.1

15. Purine-nucleoside phosphorylase (Deoxyadenosine), EC 2.4.2.1
   Deoxyadenosine + Phosphate <=> 2-Deoxy-D-ribose 1-phosphate + Adenine  (cytosol)
   Genes: WP_034673923.1

16. Deoxyuridine phosphorylase, EC 2.4.2.4
   Deoxyuridine + Phosphate <=> 2-Deoxy-D-ribose 1-phosphate + Uracil  (cytosol)
   Genes: WP_034673923.1

17. Purine-nucleoside phosphorylase (Deoxyguanosine), EC 2.4.2.4
   Deoxyguanosine + Phosphate <=> 2-Deoxy-D-ribose 1-phosphate + Guanine  (cytosol)
   Genes: WP_034673923.1

18. Purine-nucleoside phosphorylase (Deoxyinosine), EC 2.4.2.4
   Deoxyinosine + Phosphate <=> 2-Deoxy-D-ribose 1-phosphate + Hypoxanthine  (cytosol)
   Genes: WP_034673923.1

19. Hypoxanthine phosphoribosyltransferase (Hypoxanthine), EC 2.4.2.8
   Hypoxanthine + 5-Phospho-alpha-D-ribose 1-diphosphate => IMP + Diphosphate  (cytosol)
   Genes: WP_034679451.1

20. Guanine phosphoribosyltransferase, EC 2.4.2.8
   Guanine + 5-Phospho-alpha-D-ribose 1-diphosphate => GMP + Diphosphate  (cytosol)
   Genes: WP_034677730.1 or WP_034679451.1

21. Guanylate kinase (GMP:ATP), EC 2.7.4.8
   ATP + GMP <=> ADP + GDP  (cytosol)
   Genes: WP_034673061.1 or WP_034676696.1

22. 5'-nucleotidase (GMP), EC 3.1.3.5
   GMP + H2O => Guanosine + Phosphate  (cytosol)
   Genes: WP_034672852.1 or WP_034673999.1

23. Purine-nucleoside phosphorylase (Guanosine), EC 2.4.2.15
   Guanosine + Phosphate <=> Guanine + Alpha-D-Ribose 1-phosphate  (cytosol)
   Genes: WP_034673923.1

24. Uracil phosphoribosyltransferase, EC 2.4.2.9
   5-Phospho-alpha-D-ribose 1-diphosphate + Uracil => Diphosphate + UMP  (cytosol)
   Genes: WP_034673155.1

25. 5'-nucleotidase (UMP), EC 3.1.3.5
   H2O + UMP => Phosphate + Uridine  (cytosol)
   Genes: WP_034672639.1 or WP_034672852.1 or WP_034673999.1

26. Uridine kinase  ATPUridine, EC 2.7.1.48
   ATP + Uridine => ADP + H+ + UMP  (cytosol)
   Genes: WP_034675856.1

27. UMP kinase, EC 2.7.4.4
   ATP + UMP <=> ADP + UDP  (cytosol)
   Genes: WP_034676378.1 or WP_034676382.1

28. Uridine kinase (GTP:Uridine), EC 2.7.1.48
   GTP + Uridine => GDP + H+ + UMP  (cytosol)
   Genes: WP_034675856.1

29. Xanthine dehydrogenase, EC 1.17.1.4
   H2O + Nicotinamide adenine dinucleotide + Xanthine => H+ + Nicotinamide adenine dinucleotide - reduced + Urate  (cytosol)
   Genes: WP_034678565.1

30. Xanthine phosphoribosyltransferase, EC 2.4.2.8
   5-Phospho-alpha-D-ribose 1-diphosphate + Xanthine => Diphosphate + Xanthosine 5'-phosphate  (cytosol)
   Genes: WP_034679451.1

31. 5'-nucleotidase (XMP), EC 3.1.3.5
   H2O + Xanthosine 5'-phosphate => Phosphate + Xanthosine  (cytosol)
   Genes: WP_034672852.1 or WP_034673999.1

32. Cytosine deaminase, EC 3.5.4.1
   Cytosine + H+ + H2O => Ammonium + Uracil  (cytosol)
   Genes: WP_034674159.1 or WP_034677805.1

33. Cytidylate kinase (CMP), EC 2.7.4.25
   ATP + CMP <=> ADP + CDP  (cytosol)
   Genes: WP_034676382.1

34. Nucleoside-diphosphate kinase (ATP:CDP), EC 2.7.4.6
   ATP + CDP <=> ADP + CTP  (cytosol)
   Genes: WP_034676126.1

35. Nucleoside-triphosphatase (CTP), EC 3.6.1.5
   CTP + H2O => CDP + H+ + Phosphate  (cytosol)
   Genes: WP_034676124.1

36. Pyruvate kinase(4), EC 2.7.1.40
   CDP + H+ + Phosphoenolpyruvate => CTP + Pyruvate  (cytosol)
   Genes: WP_034679113.1

37. Nucleoside triphosphate pyrophosphorylase (ctp), EC 3.6.1.8
   CTP + H2O => CMP + H+ + Diphosphate  (cytosol)
   Genes: WP_034678210.1

38. Ribonucleoside triphosphate reductase  CTP, EC 1.17.4.2
   CTP + Reduced thioredoxin => DCTP + H2O + Oxidized thioredoxin  (cytosol)
   Genes: WP_034679690.1

39. Nucleoside-diphosphate kinase (ATP:dCDP), EC 2.7.4.6
   ATP + DCDP <=> ADP + DCTP  (cytosol)
   Genes: WP_034676126.1

40. Nucleoside triphosphate pyrophosphorylase (dctp), EC 3.6.1.65
   DCTP + H2O => DCMP + H+ + Diphosphate  (cytosol)
   Genes: WP_034678210.1

41. Cytidylate kinase (dCMP), EC 2.7.4.25
   ATP + DCMP <=> ADP + DCDP  (cytosol)
   Genes: WP_034676382.1

42. 5'-nucleotidase (dCMP), EC 3.1.3.89
   DCMP + H2O => Deoxycytidine + Phosphate  (cytosol)
   Genes: WP_034672852.1 or WP_034673999.1

43. Deoxycytidine deaminase, EC 3.5.4.5
   Deoxycytidine + H+ + H2O => Deoxyuridine + Ammonium  (cytosol)
   Genes: WP_034677170.1

44. Deoxyuridine kinase (ATP:Deoxyuridine), EC 2.7.1.21
   ATP + Deoxyuridine => ADP + DUMP + H+  (cytosol)
   Genes: WP_034672883.1

45. 5'-nucleotidase (dUMP), EC 3.1.3.89
   DUMP + H2O => Deoxyuridine + Phosphate  (cytosol)
   Genes: WP_034672639.1 or WP_034672852.1 or WP_034673999.1

46. Thymidylate synthase, EC 2.1.1.45
   DUMP + 5,10-Methylenetetrahydrofolate => 7,8-Dihydrofolate + DTMP  (cytosol)
   Genes: WP_034674180.1

47. DTMP kinase, EC 2.7.4.9
   ATP + DTMP <=> ADP + DTDP  (cytosol)

48. Nucleoside-diphosphate kinase (ATP:dTDP), EC 2.7.4.6
   ATP + DTDP <=> ADP + DTTP  (cytosol)
   Genes: WP_034676126.1

49. Nucleoside triphosphate pyrophosphorylase (dttp), EC 3.6.1.19
   DTTP + H2O => DTMP + H+ + Diphosphate  (cytosol)
   Genes: WP_034678210.1

50. 5'-nucleotidase (dTMP), EC 3.1.3.89
   DTMP + H2O => Phosphate + Thymidine  (cytosol)
   Genes: WP_034672639.1 or WP_034672852.1 or WP_034673999.1

51. Thymidine kinase (ATP:thymidine), EC 2.7.1.21
   ATP + Thymidine => ADP + DTMP + H+  (cytosol)
   Genes: WP_034672883.1

52. Uridylate kinase (dUMP), EC 2.7.4.9
   ATP + DUMP <=> ADP + DUDP  (cytosol)
   Genes: WP_034676382.1

53. Nucleoside-diphosphate kinase (ATP:dUDP), EC 2.7.4.6
   ATP + DUDP <=> ADP + DUTP  (cytosol)
   Genes: WP_034676126.1

54. DUTP diphosphatase, EC 3.6.1.23
   DUTP + H2O => DUMP + H+ + Diphosphate  (cytosol)
   Genes: WP_034678210.1

55. Ribonucleoside-diphosphate reductase (CDP), EC 1.17.4.1
   CDP + Reduced thioredoxin => DCDP + H2O + Oxidized thioredoxin  (cytosol)
   Genes: WP_034674470.1

56. Diguanylate cyclase
   2 GTP => 2 Diphosphate + Cyclic diguanosine monophosphate  (cytosol)
   Genes: WP_034674838.1 or WP_034677559.1 or WP_034677847.1 or WP_034679829.1

57. GTP amine hydrolysis (spontaneous)
   GTP + H+ + H2O => Ammonium + XTP  (cytosol)
   Genes: none (spontaneous)

58. Nucleoside triphosphate pyrophosphorylase (xtp), EC 3.6.1.66
   H2O + XTP => H+ + Diphosphate + Xanthosine 5'-phosphate  (cytosol)
   Genes: WP_034678737.1

59. Linear diguanylate phosphodiesterase
   H2O + 5-Phosphoguanylyl(3->5)guanosine => 2 GMP + H+  (cytosol)

60. Nucleoside-diphosphate kinase (ATP:GDP), EC 2.7.4.6
   ATP + GDP <=> ADP + GTP  (cytosol)
   Genes: WP_034676126.1

61. Nucleoside-diphosphate kinase (ATP:UDP), EC 2.7.4.6
   ATP + UDP <=> ADP + UTP  (cytosol)
   Genes: WP_034676126.1

62. Nucleoside triphosphate pyrophosphorylase (utp), EC 3.6.1.8
   H2O + UTP => H+ + Diphosphate + UMP  (cytosol)
   Genes: WP_034678210.1

63. Ribonucleoside triphosphate reductase  UTP, EC 1.17.4.2
   Reduced thioredoxin + UTP => DUTP + H2O + Oxidized thioredoxin  (cytosol)
   Genes: WP_034679690.1

64. Nicotinate-nucleotide adenylyltransferase, EC 2.7.7.18
   ATP + H+ + Nicotinate D-ribonucleotide <=> Deamino-NAD+ + Diphosphate  (cytosol)
   Genes: WP_034678304.1

65. 5'-nucleotidase (CMP), EC 3.1.3.91
   CMP + H2O => Cytidine + Phosphate  (cytosol)
   Genes: WP_034672852.1 or WP_034673999.1

66. Cytidine deaminase, EC 3.5.4.5
   Cytidine + H+ + H2O => Ammonium + Uridine  (cytosol)
   Genes: WP_034677170.1

67. ATP:cytidine 5'-phosphotransferase, EC 2.7.1.48
   ATP + Cytidine => ADP + CMP + H+  (cytosol)
   Genes: WP_034675856.1

68. Cytidine kinase (GTP), EC 2.7.1.48
   Cytidine + GTP => CMP + GDP + H+  (cytosol)
   Genes: WP_034675856.1

69. 5'-nucleotidase (AMP), EC 3.1.3.5
   AMP + H2O => Adenosine + Phosphate  (cytosol)
   Genes: WP_034672852.1 or WP_034673999.1

70. Adenosine kinase, EC 2.7.1.74
   Adenosine + ATP => ADP + AMP + H+  (cytosol)
   Genes: WP_034674427.1 or WP_034675390.1 or WP_034679449.1

71. Nucleoside-triphosphatase (GTP), EC 3.6.5.6
   GTP + H2O => GDP + H+ + Phosphate  (cytosol)
   Genes: WP_034676124.1

72. Nucleoside triphosphate pyrophosphorylase (gtp), EC 3.6.1.8
   GTP + H2O => GMP + H+ + Diphosphate  (cytosol)
   Genes: WP_034674360.1 or WP_034678210.1

73. Nucleoside triphosphate pyrophosphorylase (atp), EC 3.6.1.8
   ATP + H2O => AMP + H+ + Diphosphate  (cytosol)
   Genes: WP_034678210.1

74. Pyruvate kinase(2), EC 2.7.1.40
   H+ + Phosphoenolpyruvate + UDP => Pyruvate + UTP  (cytosol)
   Genes: WP_034679113.1

75. Pyruvate kinase(3), EC 2.7.1.40
   GDP + H+ + Phosphoenolpyruvate => GTP + Pyruvate  (cytosol)
   Genes: WP_034679113.1

76. Ribonucleoside-diphosphate reductase (ADP), EC 1.17.4.1
   ADP + Reduced thioredoxin => DADP + H2O + Oxidized thioredoxin  (cytosol)
   Genes: WP_034674470.1

77. Deoxyadenylate kinase, EC 2.7.4.3
   ATP + DAMP <=> ADP + DADP  (cytosol)
   Genes: WP_034674670.1 or WP_034679449.1

78. Nucleoside-diphosphate kinase (ATP:dADP), EC 2.7.4.6
   ATP + DADP <=> ADP + DATP  (cytosol)
   Genes: WP_034676126.1

79. Nucleoside triphosphate pyrophosphorylase (datp), EC 3.6.1.19
   DATP + H2O => DAMP + H+ + Diphosphate  (cytosol)
   Genes: WP_034678210.1

80. 5'-nucleotidase (dAMP), EC 3.1.3.89
   DAMP + H2O => Deoxyadenosine + Phosphate  (cytosol)
   Genes: WP_034672852.1 or WP_034673999.1

81. Ribonucleoside-diphosphate reductase (GDP), EC 1.17.4.1
   GDP + Reduced thioredoxin => DGDP + H2O + Oxidized thioredoxin  (cytosol)
   Genes: WP_034674470.1

82. Deoxyguanylate kinase (dGMP:ATP), EC 2.7.4.8
   ATP + DGMP <=> ADP + DGDP  (cytosol)
   Genes: WP_034673061.1 or WP_034676696.1

83. Nucleoside-diphosphate kinase (ATP:dGDP), EC 2.7.4.6
   ATP + DGDP <=> ADP + DGTP  (cytosol)
   Genes: WP_034676126.1

84. Nucleoside triphosphate pyrophosphorylase (dgtp), EC 3.6.1.19
   DGTP + H2O => DGMP + H+ + Diphosphate  (cytosol)
   Genes: WP_034674360.1 or WP_034678210.1

85. 5'-nucleotidase (dGMP), EC 3.1.3.89
   DGMP + H2O => Deoxyguanosine + Phosphate  (cytosol)
   Genes: WP_034672852.1 or WP_034673999.1

86. Nucleoside triphosphate tripolyhydrolase, EC 3.1.5.1
   DGTP + H2O => Deoxyguanosine + Inorganic triphosphate  (cytosol)
   Genes: WP_034678438.1

87. Ribonucleoside-diphosphate reductase (UDP), EC 1.17.4.1
   Reduced thioredoxin + UDP => DUDP + H2O + Oxidized thioredoxin  (cytosol)
   Genes: WP_034674470.1

88. Ribonucleoside triphosphate reductase  ATP, EC 1.17.4.2
   ATP + Reduced thioredoxin => DATP + H2O + Oxidized thioredoxin  (cytosol)
   Genes: WP_034679690.1

89. Ribonucleoside triphosphate reductase  GTP, EC 1.17.4.2
   GTP + Reduced thioredoxin => DGTP + H2O + Oxidized thioredoxin  (cytosol)
   Genes: WP_034679690.1

Subsystem: Nucleotide Salvage Pathway